# Predicted complex CD9-IGDCC4
Organism: Homo sapiens
Complex Portal accession: CPX-11710

Components:
1. CD9 (CD9 antigen, UniProt P21926)
2. IGDCC4 (Immunoglobulin superfamily DCC subclass member 4, UniProt Q8TDY8)

hu.MAP: huMAP3_03280.1
Evidence: machine learning method evidence used in automatic assertion (ECO:0008004)